Gut microbiome atlas model msp_0796: Sulfur metabolism
Organism: unclassified Clostridiales 4 (metagenomic species pangenome msp_0796)
4 reactions.
The model file names no subsystems; reactions are grouped by the subsystem or pathway that their identifiers have in BiGG, VMH, KEGG or MetaCyc, so a group may be only a fragment of its pathway.

reaction | equation | compartment | EC | gene rule | PMID
3'-Phospho-5'-adenylyl sulfate 3'(2')-phosphohydrolase | H2O + 3-phosphoadenylylsulfate => Phosphate + H+ + APS | cytosol | 3.1.3.7 | - | -
adenosine 3',5'-bisphosphate,sulfite:oxidized-thioredoxin oxidoreductase | 3-phosphoadenylylsulfate + trdrd => Adenosine 3-5-bisphosphate + Sulfite + trdox | cytosol | 1.8.4.8 | - | -
Sulfite:oxygen oxidoreductase | H2O + O2 + Sulfite => H2O2 + Sulfate + H+ | cytosol | 1.8.3.1 | - | -
hydrogen-sulfide:NADP+ oxidoreductase | 3 NADPH + 4 H+ + Sulfite => 3 H2O + 3 NADP + H2S | cytosol | 1.8.1.2, 1.8.2.2 | - | -